A KEGG organism pathway
Organism: Porphyromonas gingivalis TDC60 (Prokaryotes > Bacteria > Bacteroidota > Porphyromonas)
Projected from a reference pathway through KEGG orthologs, so not all of it need apply to this organism.

Reaction sequence 1:
(1) L-Glutamine => Carbamoyl phosphate. 2 ATP + L-Glutamine + HCO3- + H2O <=> 2 ADP + Orthophosphate + L-Glutamate + Carbamoyl phosphate (R00575, EC 6.3.5.5). Catalysed by carbamoyl-phosphate synthase large subunit: carB (PGTDC60_1648); carbamoyl-phosphate synthase small subunit: carA (PGTDC60_1647).
(2) Carbamoyl phosphate => N-Carbamoyl-L-aspartate. Carbamoyl phosphate + L-Aspartate <=> Orthophosphate + N-Carbamoyl-L-aspartate (R01397, EC 2.1.3.2). Catalysed by aspartate carbamoyltransferase catalytic subunit: pyrB (PGTDC60_1473); aspartate carbamoyltransferase regulatory subunit: pyrI (PGTDC60_1474).
(3) N-Carbamoyl-L-aspartate <=> (S)-Dihydroorotate. (S)-Dihydroorotate + H2O <=> N-Carbamoyl-L-aspartate (R01993, EC 3.5.2.3). Catalysed by dihydroorotase: pyrC (PGTDC60_0843).
(4) (S)-Dihydroorotate <=> Orotate. (S)-Dihydroorotate + Fumarate <=> Orotate + Succinate (R01867, EC 1.3.98.1). Catalysed by dihydroorotate dehydrogenase (fumarate): PGTDC60_0330. Alternatively: (S)-Dihydroorotate + NAD+ <=> Orotate + H+ + NADH (R01869, EC 1.3.1.14). Catalysed by dihydroorotate dehydrogenase electron transfer subunit: PGTDC60_1144; dihydroorotate dehydrogenase (NAD+) catalytic subunit: pyrD (PGTDC60_1143).
(5) Orotate + 5-Phospho-alpha-D-ribose 1-diphosphate <=> Orotidine 5'-phosphate. Orotidine 5'-phosphate + Diphosphate <=> Orotate + 5-Phospho-alpha-D-ribose 1-diphosphate (R01870, EC 2.4.2.10). Catalysed by orotate phosphoribosyltransferase: pyrE (PGTDC60_2118).
(6) Orotidine 5'-phosphate => UMP. Orotidine 5'-phosphate <=> UMP + CO2 (R00965, EC 4.1.1.23). Catalysed by orotidine-5'-phosphate decarboxylase: PGTDC60_0353.

Reaction sequence 2 (genes listed for only part of it):
(1) UMP <=> UDP. ATP + UMP <=> ADP + UDP (R00158, EC 2.7.4.22). Catalysed by uridylate kinase: pyrH (PGTDC60_0171).
(2) UDP <=> UTP. Reaction R00156. No gene is listed for this step.
(3) UTP => CTP. ATP + UTP + Ammonia <=> ADP + Orthophosphate + CTP (R00571, EC 6.3.4.2). Catalysed by CTP synthase: pyrG (PGTDC60_1644). Alternatively: ATP + UTP + L-Glutamine + H2O <=> ADP + Orthophosphate + CTP + L-Glutamate (R00573, EC 6.3.4.2). Catalysed by CTP synthase: pyrG.
(4) CTP <=> CDP. Reaction R00570. No gene is listed for this step.

Further reactions:
- UDP => dUDP. dUDP + Thioredoxin disulfide + H2O <=> Thioredoxin + UDP (R02018, EC 1.17.4.1). Catalysed by ribonucleoside-diphosphate reductase alpha chain: nrd (PGTDC60_1086).
- dUTP => dUMP. dUTP + H2O <=> dUMP + Diphosphate (R02100, EC 3.6.1.23). Catalysed by dUTP diphosphatase: dut (PGTDC60_0875).
- dUMP => dTMP. dUMP + 5,10-Methylenetetrahydrofolate <=> Dihydrofolate + dTMP (R02101, EC 2.1.1.45). Catalysed by thymidylate synthase: thyA (PGTDC60_2223).
- Uracil => UMP. UMP + Diphosphate <=> Uracil + 5-Phospho-alpha-D-ribose 1-diphosphate (R00966, EC 2.4.2.9). Catalysed by uracil phosphoribosyltransferase: upp (PGTDC60_1869).
- UMP => Uridine. UMP + H2O <=> Uridine + Orthophosphate (R00963, EC 3.1.3.5). Catalysed by 5'/3'-nucleotidase: surE (PGTDC60_1260).
- Uridine => UMP. ATP + Uridine <=> ADP + UMP (R00964, EC 2.7.1.48). Catalysed by uridine kinase: PGTDC60_0557, udk (PGTDC60_1354).
- Uridine => UMP. UTP + Uridine <=> UDP + UMP (R00967). Catalysed by uridine kinase: PGTDC60_0557, udk.
- Uridine => UMP. GTP + Uridine <=> GDP + UMP (R00968, EC 2.7.1.48). Catalysed by uridine kinase: PGTDC60_0557, udk.
- Uridine => UMP. ITP + Uridine <=> IDP + UMP (R00970). Catalysed by uridine kinase: PGTDC60_0557, udk.
- Uridine <=> Uracil. Uridine + Orthophosphate <=> Uracil + alpha-D-Ribose 1-phosphate (R01876, EC 2.4.2.3). Catalysed by uridine phosphorylase: PGTDC60_2097.
- Uridine => UMP. dGTP + Uridine <=> dGDP + UMP (R01880). Catalysed by uridine kinase: PGTDC60_0557, udk.
- Uridine => UMP. dTTP + Uridine <=> dTDP + UMP (R02097). Catalysed by uridine kinase: PGTDC60_0557, udk.
- Uridine => UMP. dCTP + Uridine <=> dCDP + UMP (R02327). Catalysed by uridine kinase: PGTDC60_0557, udk.
- Uridine => UMP. dUTP + Uridine <=> dUDP + UMP (R02332). Catalysed by uridine kinase: PGTDC60_0557, udk.
- dUMP => Deoxyuridine. dUMP + H2O <=> Deoxyuridine + Orthophosphate (R02102, EC 3.1.3.5). Catalysed by 5'/3'-nucleotidase: surE.
- Deoxyuridine => dUMP. ATP + Deoxyuridine <=> ADP + dUMP (R02099, EC 2.7.1.21). Catalysed by thymidine kinase: tmk (PGTDC60_0848).
- Deoxyuridine <=> Uracil. Deoxyuridine + Orthophosphate <=> Uracil + 2-Deoxy-D-ribose 1-phosphate (R02484, EC 2.4.2.3). Catalysed by uridine phosphorylase: PGTDC60_2097.
- dTMP => Thymidine. dTMP + H2O <=> Thymidine + Orthophosphate (R01569, EC 3.1.3.5). Catalysed by 5'/3'-nucleotidase: surE.
- Thymidine => dTMP. ATP + Thymidine <=> ADP + dTMP (R01567, EC 2.7.1.21). Catalysed by thymidine kinase: tmk.
- dTTP => dTMP. dTTP + H2O <=> dTMP + Diphosphate (R11323, EC 3.6.1.-). Catalysed by nucleoside triphosphate pyrophosphatase: maf (PGTDC60_1784).
- UTP => UMP. UTP + H2O <=> UMP + Diphosphate (R00662, EC 3.6.1.-). Catalysed by nucleoside triphosphate pyrophosphatase: maf.
- UTP => dUTP. UTP + Formate <=> dUTP + CO2 + H2O (R11635, EC 1.1.98.6). Catalysed by ribonucleoside-triphosphate reductase (formate): PGTDC60_1231.
- CTP => CMP. CTP + H2O <=> CMP + Diphosphate (R00515, EC 3.6.1.-). Catalysed by nucleoside triphosphate pyrophosphatase: maf.
- Cytidine => CMP. ATP + Cytidine <=> ADP + CMP (R00513, EC 2.7.1.48). Catalysed by uridine kinase: PGTDC60_0557, udk.
- CMP => Cytidine. CMP + H2O <=> Cytidine + Orthophosphate (R00511, EC 3.1.3.5). Catalysed by 5'/3'-nucleotidase: surE.
- Cytidine => CMP. UTP + Cytidine <=> UDP + CMP (R00516). Catalysed by uridine kinase: PGTDC60_0557, udk.
- CMP <=> CDP. ATP + CMP <=> ADP + CDP (R00512, EC 2.7.4.25). Catalysed by CMP/dCMP kinase: cmk (PGTDC60_1729).
- CDP => dCDP. dCDP + Thioredoxin disulfide + H2O <=> Thioredoxin + CDP (R02024, EC 1.17.4.1). Catalysed by ribonucleoside-diphosphate reductase alpha chain: nrd.
- dCMP => dUMP. dCMP + H2O <=> dUMP + Ammonia (R01663, EC 3.5.4.12). Catalysed by dCMP deaminase: PGTDC60_0121.
- dCMP => Deoxycytidine. dCMP + H2O <=> Deoxycytidine + Orthophosphate (R01664, EC 3.1.3.5). Catalysed by 5'/3'-nucleotidase: surE.
- dCMP <=> dCDP. ATP + dCMP <=> ADP + dCDP (R01665, EC 2.7.4.25). Catalysed by CMP/dCMP kinase: cmk.
- Deoxycytidine => Deoxyuridine. Deoxycytidine + H2O <=> Deoxyuridine + Ammonia (R02485, EC 3.5.4.5). Catalysed by cytidine deaminase: PGTDC60_0027.
- Cytidine => CMP. GTP + Cytidine <=> GDP + CMP (R00517, EC 2.7.1.48). Catalysed by uridine kinase: PGTDC60_0557, udk.
- Cytidine => CMP. dATP + Cytidine <=> dADP + CMP (R01548). Catalysed by uridine kinase: PGTDC60_0557, udk.
- Cytidine => Uridine. Cytidine + H2O <=> Uridine + Ammonia (R01878, EC 3.5.4.5). Catalysed by cytidine deaminase: PGTDC60_0027.
- Cytidine => CMP. dGTP + Cytidine <=> dGDP + CMP (R02091). Catalysed by uridine kinase: PGTDC60_0557, udk.
- Cytidine => CMP. dCTP + Cytidine <=> dCDP + CMP (R02371). Catalysed by uridine kinase: PGTDC60_0557, udk.
- Cytidine => CMP. dUTP + Cytidine <=> dUDP + CMP (R02372). Catalysed by uridine kinase: PGTDC60_0557, udk.
- CTP => dCTP. CTP + Formate <=> dCTP + CO2 + H2O (R11636, EC 1.1.98.6). Catalysed by ribonucleoside-triphosphate reductase (formate): PGTDC60_1231.
- 2',3'-Cyclic UMP => 3'-UMP. 2',3'-Cyclic UMP + H2O <=> 3'-UMP (R03538, EC 3.1.4.16). Catalysed by 2',3'-cyclic-nucleotide 2'-phosphodiesterase / 3'-nucleotidase: PGTDC60_0446.
- 3'-UMP => Uridine. 3'-UMP + H2O <=> Uridine + Orthophosphate (R01877, EC 3.1.3.6). Catalysed by 2',3'-cyclic-nucleotide 2'-phosphodiesterase / 3'-nucleotidase: PGTDC60_0446; 5'/3'-nucleotidase: surE.
- 2',3'-Cyclic CMP => 3'-CMP. 2',3'-Cyclic CMP + H2O <=> 3'-CMP (R03929, EC 3.1.4.16). Catalysed by 2',3'-cyclic-nucleotide 2'-phosphodiesterase / 3'-nucleotidase: PGTDC60_0446.
- 3'-CMP => Cytidine. 3'-CMP + H2O <=> Cytidine + Orthophosphate (R02370, EC 3.1.3.6). Catalysed by 2',3'-cyclic-nucleotide 2'-phosphodiesterase / 3'-nucleotidase: PGTDC60_0446; 5'/3'-nucleotidase: surE.

This pathway is Pyrimidine metabolism - Porphyromonas gingivalis TDC60.
KEGG pathway pgt00240
Class: Metabolism > Nucleotide metabolism

Modules complete in this genome:
- De novo pyrimidine biosynthesis, glutamine (+ PRPP) => UMP (M00051)
